Organism: Flavisphingopyxis soli. Proteins placed by automatic annotation (unreviewed entries).

Sub-pathway: L-serine from 3-phospho-D-glycerate
Step 1 of 3: phosphoglycerate dehydrogenase (EC 1.1.1.95). Genes: FSZ31_02635 (A0A5C6UKM1)
  (2R)-3-phosphoglycerate + NAD(+) = 3-phosphooxypyruvate + NADH + H(+) [RHEA:12641]
Step 2 of 3: phosphoserine transaminase (EC 2.6.1.52). Genes: FSZ31_02640 (A0A5C6UM80)
  O-phospho-L-serine + 2-oxoglutarate = 3-phosphooxypyruvate + L-glutamate [RHEA:14329]
Step 3 of 3: phosphoserine phosphatase (EC 3.1.3.3). Genes: serB (FSZ31_08570, A0A5C6U845)
  O-phospho-L-serine + H2O = L-serine + phosphate [RHEA:21208]
  O-phospho-D-serine + H2O = D-serine + phosphate [RHEA:24873]

Pathway: L-serine biosynthesis (amino-acid biosynthesis) in Flavisphingopyxis soli.
